Organism: Asticcacaulis excentricus CB 48. Proteins placed by automatic annotation (unreviewed entries).

Sub-pathway: biotin from 7,8-diaminononanoate
Step 2 of 2: biotin synthase (EC 2.8.1.6). Genes: bioB (Astex_2252, E8RMM6)
  (4R,5S)-dethiobiotin + (sulfur carrier)-SH + 2 reduced [2Fe-2S]-[ferredoxin] + 2 S-adenosyl-L-methionine = (sulfur carrier)-H + biotin + 2 5'-deoxyadenosine + 2 L-methionine + 2 oxidized [2Fe-2S]-[ferredoxin] [RHEA:22060]

Pathway: biotin biosynthesis (cofactor biosynthesis) in Asticcacaulis excentricus CB 48.
